Organism: Allium sativum
Source: MapMan bin assignment (PLAZA 5.0)

Genes assigned to this bin (2):
- Asa6G06297
- Asa5G05668

MapMan bin: Vesicle trafficking > post-Golgi trafficking > vesicle tethering > RAB-GTPase membrane association > RAB-GDI displacement factor (GDF) activities > A-class Rab-GDF protein
Identifier: 22.3.4.4.3.1
Parent bin: Vesicle trafficking > post-Golgi trafficking > vesicle tethering > RAB-GTPase membrane association > RAB-GDI displacement factor (GDF) activities
